Organism: Shewanella denitrificans OS217. Proteins placed by automatic annotation (unreviewed entries).

Sub-pathway: thiamine diphosphate from thiamine phosphate
Step 1 of 1: thiamine-phosphate kinase (EC 2.7.4.16). Genes: thiL (Sden_1149, Q12Q41)
  thiamine phosphate + ATP = thiamine diphosphate + ADP [RHEA:15913]

Not placed at a step:
Other members. Genes: Sden_1771 (Q12NC1)

Pathway: thiamine diphosphate biosynthesis (cofactor biosynthesis) in Shewanella denitrificans OS217.
